MapMan bin: Photosynthesis > photophosphorylation > photosystem II > assembly > assembly factor (PAM68)
Species: Magnolia biondii
Database: MapMan bin assignment (PLAZA 5.0)
Identifier: 1.1.1.3.14
Parent bin: Photosynthesis > photophosphorylation > photosystem II > assembly

Genes assigned to this bin (1):
- MBI04_g15070_MAGBIO
